Organism: Ramlibacter tataouinensis. Proteins placed by automatic annotation (unreviewed entries).

Sub-pathway: adenosylcobalamin from cob(II)yrinate a,c-diamide
Step 5 of 7: adenosylcobinamide-phosphate guanylyltransferase (EC 2.7.7.62); adenosylcobinamide kinase (EC 2.7.1.156). Genes: UC35_01175 (A0A127JYZ2)
  adenosylcob(III)inamide phosphate + GTP + H(+) = adenosylcob(III)inamide-GDP + diphosphate [RHEA:22712]
  adenosylcob(III)inamide + ATP = adenosylcob(III)inamide phosphate + ADP + H(+) [RHEA:15769]
  adenosylcob(III)inamide + GTP = adenosylcob(III)inamide phosphate + GDP + H(+) [RHEA:15765]
Step 7 of 7: adenosylcobinamide-GDP ribazoletransferase (EC 2.7.8.26). Genes: cobS (UC35_01145, A0A127JP31)
  alpha-ribazole 5'-phosphate + adenosylcob(III)inamide-GDP = adenosylcob(III)alamin 5'-phosphate + GMP + H(+) [RHEA:23560]
  alpha-ribazole + adenosylcob(III)inamide-GDP = adenosylcob(III)alamin + GMP + H(+) [RHEA:16049]

Not placed at a step:
Other members. Genes: cobQ (UC35_01155, A0A127JPB8), cobD (UC35_17685, A0A127K0N9)

Pathway: adenosylcobalamin biosynthesis (cofactor biosynthesis) in Ramlibacter tataouinensis.
